# One carbon pool by folate - Mycolicibacillus koreensis
KEGG pathway mkr00670
Organism: Mycolicibacillus koreensis (Prokaryotes > Bacteria > Actinomycetota > Mycolicibacillus)
Projected from a reference pathway through KEGG orthologs, so not all of it need apply to this organism.
Class: Metabolism > Metabolism of cofactors and vitamins

Methionine degradation (module M00035, partly present)
(1) L-Methionine => S-Adenosyl-L-methionine. Orthophosphate + Diphosphate + S-Adenosyl-L-methionine <=> ATP + L-Methionine + H2O (R00177, EC 2.5.1.6). Catalysed by S-adenosylmethionine synthetase: metK (MKOR_10710).
(2) S-Adenosyl-L-methionine => S-Adenosyl-L-homocysteine. Reaction R04858. No gene is listed for this step.
(3) S-Adenosyl-L-homocysteine => L-Homocysteine. S-Adenosyl-L-homocysteine + H2O <=> Adenosine + L-Homocysteine (R00192, EC 3.13.2.1). Catalysed by adenosylhomocysteinase: ahcY (MKOR_20090).
(4) L-Serine + L-Homocysteine => L-Cystathionine. L-Serine + L-Homocysteine <=> L-Cystathionine + H2O (R01290, EC 4.2.1.22). Catalysed by cystathionine beta-synthase: MKOR_40170.

C1-unit interconversion, prokaryotes (module M00140, partly present)
(1) Tetrahydrofolate <=> 5,10-Methylenetetrahydrofolate. 5,10-Methylenetetrahydrofolate + Glycine + H2O <=> Tetrahydrofolate + L-Serine (R00945, EC 2.1.2.1). Catalysed by glycine hydroxymethyltransferase: glyA1 (MKOR_40330).
(2) 5,10-Methylenetetrahydrofolate <=> 5,10-Methenyltetrahydrofolate. 5,10-Methylenetetrahydrofolate + NADP+ <=> 5,10-Methenyltetrahydrofolate + NADPH (R01220, EC 1.5.1.5). Catalysed by methylenetetrahydrofolate dehydrogenase (NADP+) / methenyltetrahydrofolate cyclohydrolase: folD (MKOR_21340).
(3) 5,10-Methenyltetrahydrofolate <=> 10-Formyltetrahydrofolate. 5,10-Methenyltetrahydrofolate + H2O <=> 10-Formyltetrahydrofolate + H+ (R01655, EC 3.5.4.9). Catalysed by methylenetetrahydrofolate dehydrogenase (NADP+) / methenyltetrahydrofolate cyclohydrolase: folD.
(4) 10-Formyltetrahydrofolate <=> Tetrahydrofolate. Reaction R00943. No gene is listed for this step.

Further reactions
5-Methyltetrahydrofolate <=> Tetrahydrofolate. 5-Methyltetrahydrofolate + L-Homocysteine <=> Tetrahydrofolate + L-Methionine (R00946, EC 2.1.1.13). Catalysed by 5-methyltetrahydrofolate--homocysteine methyltransferase: MKOR_06430.
Tetrahydrofolate <=> 5,10-Methylenetetrahydrofolate. [Protein]-S8-aminomethyldihydrolipoyllysine + Tetrahydrofolate <=> Dihydrolipoylprotein + 5,10-Methylenetetrahydrofolate + Ammonia (R04125, EC 2.1.2.10). Catalysed by glycine cleavage system T protein (aminomethyltransferase): gcvT (MKOR_05130).
5,10-Methylenetetrahydrofolate <=> Dihydrofolate. dUMP + 5,10-Methylenetetrahydrofolate <=> Dihydrofolate + dTMP (R02101, EC 2.1.1.45). Catalysed by thymidylate synthase: thyA (MKOR_15760).
Dihydrofolate <=> Tetrahydrofolate. Tetrahydrofolate + NAD+ <=> Dihydrofolate + NADH + H+ (R00936, EC 1.5.1.3). Catalysed by dihydrofolate reductase: folA (MKOR_15750).
Dihydrofolate <=> Tetrahydrofolate. Tetrahydrofolate + NADP+ <=> Dihydrofolate + NADPH + H+ (R00939, EC 1.5.1.3). Catalysed by dihydrofolate reductase: folA.
5,10-Methylenetetrahydrofolate <=> Tetrahydrofolate. 5,10-Methylenetetrahydrofolate + dUMP + NADPH + H+ <=> Tetrahydrofolate + dTMP + NADP+ (R06613, EC 2.1.1.148). Catalysed by thymidylate synthase (FAD): thyX (MKOR_15710).
5,10-Methenyltetrahydrofolate => Folinic acid. Folinic acid <=> 5,10-Methenyltetrahydrofolate + H2O (R02300, EC 2.1.2.10). Catalysed by glycine cleavage system T protein (aminomethyltransferase): gcvT.
Folinic acid => 5,10-Methenyltetrahydrofolate. ATP + Folinic acid + H+ <=> ADP + Orthophosphate + 5,10-Methenyltetrahydrofolate (R02301, EC 6.3.3.2). Catalysed by 5-formyltetrahydrofolate cyclo-ligase: MKOR_39240.
5,10-Methenyltetrahydrofolate => Tetrahydrofolate. 5'-Phosphoribosylglycinamide + 5,10-Methenyltetrahydrofolate + H2O <=> 5'-Phosphoribosyl-N-formylglycinamide + Tetrahydrofolate (R04326, EC 2.1.2.2). Catalysed by phosphoribosylglycinamide formyltransferase 1: purN (MKOR_39050).
10-Formyltetrahydrofolate => Tetrahydrofolate. 10-Formyltetrahydrofolate + H2O <=> Formate + Tetrahydrofolate (R00944, EC 3.5.1.10). Catalysed by formyltetrahydrofolate deformylase: purU (MKOR_03370).
10-Formyltetrahydrofolate <=> Tetrahydrofolate. 10-Formyltetrahydrofolate + 5'-Phosphoribosylglycinamide <=> Tetrahydrofolate + 5'-Phosphoribosyl-N-formylglycinamide (R04325, EC 2.1.2.2). Catalysed by phosphoribosylglycinamide formyltransferase 1: purN.
10-Formyltetrahydrofolate <=> Tetrahydrofolate. 10-Formyltetrahydrofolate + 1-(5'-Phosphoribosyl)-5-amino-4-imidazolecarboxamide <=> Tetrahydrofolate + 1-(5'-Phosphoribosyl)-5-formamido-4-imidazolecarboxamide (R04560, EC 2.1.2.3). Catalysed by phosphoribosylaminoimidazolecarboxamide formyltransferase / IMP cyclohydrolase: purH (MKOR_39060).
L-Homocysteine => L-Methionine. S-Methyl-L-methionine + L-Homocysteine <=> 2 L-Methionine (R11063, EC 2.1.1.10). Catalysed by homocysteine S-methyltransferase: mmuM (MKOR_03100).
Folate => Tetrahydrofolate. Tetrahydrofolate + 2 NAD+ <=> Folate + 2 NADH + 2 H+ (R00937, EC 1.5.1.3). Catalysed by dihydrofolate reductase: folA.
Folate => Tetrahydrofolate. Tetrahydrofolate + 2 NADP+ <=> Folate + 2 NADPH + 2 H+ (R00940, EC 1.5.1.3). Catalysed by dihydrofolate reductase: folA.
Folate <=> Dihydrofolate. Dihydrofolate + NAD+ <=> Folate + NADH + H+ (R02235, EC 1.5.1.3). Catalysed by dihydrofolate reductase: folA.
Folate <=> Dihydrofolate. Dihydrofolate + NADP+ <=> Folate + NADPH + H+ (R02236, EC 1.5.1.3). Catalysed by dihydrofolate reductase: folA.

Other genes on the map
gcvP (MKOR_08110): glycine dehydrogenase (decarboxylating) [K00281; EC 1.4.4.2]
lpdC (MKOR_25620): dihydrolipoyl dehydrogenase [K00382; EC 1.8.1.4]
gcvH (MKOR_08160): glycine cleavage system H protein [K02437]

Modules complete in this genome
Glycine cleavage system (M00621)
